Two-component system - Candidatus Ruthia magnifica (Calyptogena magnifica)
KEGG pathway rma02020
Organism: Candidatus Ruthia magnifica (Calyptogena magnifica) (Prokaryotes > Bacteria > other Gammaproteobacteria > Ruthturnera)
Projected from a reference pathway through KEGG orthologs, so not all of it need apply to this organism.
Class: Environmental Information Processing > Signal transduction

Interactions and regulation (reference wiring, genes placed by orthology):
- Key: -> activation, -| inhibition, => induced expression, =| repressed expression, --- binding, -+- dissociation, ..> indirect effect, -/- lost interaction, ... state change.
- Nitrate/Nitrite is linked to Rmag_1013 [narX] (relation type not given)
- Rmag_1013 [narX] -> Rmag_1012 [narL] (phosphorylation)

Genes:
- Rmag_0032: cytochrome oxidase assembly [K02259; EC 1.17.99.9]
- Rmag_0001: chromosomal replication initiator protein DnaA [K02313]
- Rmag_1013: signal transduction histidine kinase, nitrate/nitrite-specific, NarQ [K07673; EC 2.7.13.3]
- Rmag_1012: two component transcriptional regulator, LuxR family [K07684]
- Rmag_0475: UTP-GlnB uridylyltransferase, GlnD [K00990; EC 2.7.7.59]
- Rmag_0498: L-glutamine synthetase [K01915; EC 6.3.1.2]
- Rmag_0011: ubiquinol-cytochrome c reductase, iron-sulfur subunit [K00411; EC 7.1.1.8]
- Rmag_0010: Cytochrome b/b6, N-terminal domain [K00412]
- Rmag_0009: ubiquinol-cytochrome c reductase cytochrome c1 subunit [K00413]
- Rmag_0039: cytochrome c oxidase, cbb3-type, subunit I [K00404; EC 7.1.1.9]
- Rmag_0040: cytochrome c oxidase, cbb3-type, subunit II [K00405]
- Rmag_0041: cytochrome c oxidase, cbb3-type, subunit III [K00406]
- Rmag_0582: Outer membrane protein-like protein [K12340]
- Rmag_0159: protein tyrosine phosphatase [K25307; EC 3.1.3.48]
